Organism: Cucumis sativus
Source: MapMan bin assignment (MapMan store resource 536)

Component AN3/GIF (1):
csav3_2g003880

Component BRD (3):
csav3_7g021900, csav3_4g037340, csav3_7g001860

Component BCL7B (2):
csav3_7g019960, csav3_1g018430

Component BRIP (1):
csav3_6g036830

MapMan bin: Chromatin organisation > nucleosome remodeling > SWI/SNF chromatin remodeling complexes > BAF-type modules
Identifier: 12.4.1.2
Parent bin: Chromatin organisation > nucleosome remodeling > SWI/SNF chromatin remodeling complexes
Child terms with annotated genes: Chromatin organisation > nucleosome remodeling > SWI/SNF chromatin remodeling complexes > BAF-type modules > component AN3/GIF (1); Chromatin organisation > nucleosome remodeling > SWI/SNF chromatin remodeling complexes > BAF-type modules > component BRD (3); Chromatin organisation > nucleosome remodeling > SWI/SNF chromatin remodeling complexes > BAF-type modules > component BCL7B (2); Chromatin organisation > nucleosome remodeling > SWI/SNF chromatin remodeling complexes > BAF-type modules > component BRIP (1)
